L-leucine biosynthesis in Agromyces badenianii

Class: Amino-acid biosynthesis. Proteins placed by automatic annotation (unreviewed entries).

Sub-pathway: L-leucine from 3-methyl-2-oxobutanoate
Step 1 of 4: 2-isopropylmalate synthase (EC 2.3.3.13). Genes: leuA (DCE93_06705, A0A2S0WVM4)
  3-methyl-2-oxobutanoate + acetyl-CoA + H2O = (2S)-2-isopropylmalate + CoA + H(+) [RHEA:21524]
Step 2 of 4: 3-isopropylmalate dehydratase (EC 4.2.1.33). Genes: leuD (DCE93_09115, A0A2S0WWT7), leuC (DCE93_09120, A0A2S0WX75)
  (2R,3S)-3-isopropylmalate = (2S)-2-isopropylmalate [RHEA:32287]
Step 3 of 4: 3-isopropylmalate dehydrogenase (EC 1.1.1.85). Genes: leuB (DCE93_09225, A0A2S0WX17)
  (2R,3S)-3-isopropylmalate + NAD(+) = 4-methyl-2-oxopentanoate + CO2 + NADH [RHEA:32271]
Step 4 of 4: branched-chain-amino-acid transaminase (EC 2.6.1.42). Genes: DCE93_09220 (A0A2S0WWU6)
  L-isoleucine + 2-oxoglutarate = (S)-3-methyl-2-oxopentanoate + L-glutamate [RHEA:24801]
  L-leucine + 2-oxoglutarate = 4-methyl-2-oxopentanoate + L-glutamate [RHEA:18321]
  L-valine + 2-oxoglutarate = 3-methyl-2-oxobutanoate + L-glutamate [RHEA:24813]
